Organism: Vaccinium macrocarpon
Source: MapMan bin assignment (PLAZA 5.0)

Genes assigned to this bin (2):
- vmacro18292
- vmacro01365

MapMan bin: DNA damage response > DNA damage sensing and signalling > DNA damage response regulator (SOG1)
Identifier: 14.1.2
Parent bin: DNA damage response > DNA damage sensing and signalling
